Disease: Cole-Carpenter syndrome
Species: Mus musculus
Database: Rat Genome Database disease ontology annotations
Description: An osteogenesis imperfecta characterized by craniosynostosis, communicating hydrocephalus, ocular proptosis, marked postnatal growth failure, and distinctive facial appearance.
Identifier: DOID:0060438
Synonyms: bone fragility with craniosynostosis, ocular proptosis, hydrocephalus, and distinctive facial features
Parent terms: is a hydrocephalus; is a osteogenesis imperfecta; is a syndrome; is a craniosynostosis; is a Eye Abnormalities
Child terms with annotated genes: Cole-Carpenter Syndrome 2 (1); Cole-Carpenter Syndrome 1 (1)
Evidence codes: ISO sequence orthology

Genes annotated directly (2):
- P4hb (prolyl 4-hydroxylase, beta polypeptide): ISO from CTD; ISO from ClinVar PMID:25741868
- Sec24d (SEC24 homolog D, COPII coat complex component): ISO from CTD
